Mcm7
Organism: Mus musculus (translated from human by orthology)
Evidence: text mining, prediction, high-throughput screens or automatic expansion of pathway diagrams; not curated as such by hand
Identifier: Q61881
Protein name: DNA replication licensing factor MCM7

Text-mined or predicted regulation:
Egfr (Epidermal growth factor receptor) acts on Mcm7 [REACH; PMID 23764002, 30062004]
Egf (Pro-epidermal growth factor) acts on Mcm7 [REACH; PMID 23764002]
Src (Proto-oncogene tyrosine-protein kinase Src) acts on Mcm7 [REACH; PMID 23764002]
Ar (Androgen receptor) represses transcription of Mcm7 [GEREDB; PMID 18988800]
Transcription factors without a cited paper, each regulates transcription of Mcm7: Bcl3, Sin3a [ENCODE-proximal]; Cebpz, Elk1, Elk4, Etv1, Foxj2, Nfya, Nfyb, Rara, Sox9, Sp2, Sp4, Tgif2, Zbtb11 [ReMap, DoRothEA confidence D]; Egr1, Ets1, Fos, Foxp1, Hnf4a, Mitf, Tfap2c [PAZAR, DoRothEA confidence D]; Foxa1 [ENCODE-proximal, PAZAR, DoRothEA confidence D]; Kmt2b [ARACNe-GTEx, ReMap, DoRothEA confidence C]; Myb [RegNetwork, TRED, DoRothEA confidence D]; Rfx5, Zfx [JASPAR, ReMap, DoRothEA confidence C]
Phosphorylation at Ser365 by Cdk4 [PhosphoNetworks]
Phosphorylation at Tyr600 by Egfr [REACH; PMID 23764002, 30062004]; Egf [REACH; PMID 23764002]; Src [REACH; PMID 23764002]